FMN biosynthesis in Chthonomonas calidirosea T49

Class: Cofactor biosynthesis. Proteins placed by automatic annotation (unreviewed entries).

Sub-pathway: FMN from riboflavin (ATP route)
Step 1 of 1: riboflavin kinase (EC 2.7.1.26); FAD synthase (EC 2.7.7.2). Genes: CCALI_02170 (S0EVY2)
  riboflavin + ATP = FMN + ADP + H(+) [RHEA:14357]
  FMN + ATP + H(+) = FAD + diphosphate [RHEA:17237]
